Tricarboxylic acid cycle in Kytococcus sedentarius DSM 20547

Class: Carbohydrate metabolism. Proteins placed by automatic annotation (unreviewed entries).

Sub-pathway: (S)-malate from fumarate
Step 1 of 1: fumarate hydratase (EC 4.2.1.2). Genes: fumC (Ksed_07330, C7NEW8)
  (S)-malate = fumarate + H2O [RHEA:12460]

Sub-pathway: isocitrate from oxaloacetate
Step 1 of 2: citrate synthase (unknown stereospecificity) (EC 2.3.3.16); citrate (Si)-synthase (EC 2.3.3.1). Genes: Ksed_19470 (C7NKA9)
  oxaloacetate + acetyl-CoA + H2O = citrate + CoA + H(+) [RHEA:16845]
Step 2 of 2: aconitate hydratase (EC 4.2.1.3). Genes: Ksed_15750 (C7NI83)
  citrate = D-threo-isocitrate [RHEA:10336]

Sub-pathway: succinyl-CoA from 2-oxoglutarate (dehydrogenase route)
Step 1 of 1: dihydrolipoyllysine-residue succinyltransferase (EC 2.3.1.61); oxoglutarate dehydrogenase (succinyl-transferring) (EC 1.2.4.2). Genes: Ksed_18450 (C7NJR5)
  N(6)-[(R)-dihydrolipoyl]-L-lysyl-[protein] + succinyl-CoA = N(6)-[(R)-S(8)-succinyldihydrolipoyl]-L-lysyl-[protein] + CoA [RHEA:15213]
  N(6)-[(R)-lipoyl]-L-lysyl-[protein] + 2-oxoglutarate + H(+) = N(6)-[(R)-S(8)-succinyldihydrolipoyl]-L-lysyl-[protein] + CO2 [RHEA:12188]

Sub-pathway: succinate from succinyl-CoA (ligase route)
Step 1 of 1: succinate--CoA ligase (ADP-forming) (EC 6.2.1.5); succinate--CoA ligase (GDP-forming) (EC 6.2.1.4). Genes: sucC (Ksed_07730, C7NF05), sucD (Ksed_07740, C7NF06)
  succinate + ATP + CoA = succinyl-CoA + ADP + phosphate [RHEA:17661]
  GTP + succinate + CoA = succinyl-CoA + GDP + phosphate [RHEA:22120]
